LPS lipid A biosynthesis in Moritella marina ATCC 15381

Class: Bacterial outer membrane biogenesis. Proteins placed by automatic annotation (unreviewed entries).

Member: glucosamine-1-phosphate N-acetyltransferase (EC 2.3.1.157); UDP-N-acetylglucosamine diphosphorylase (EC 2.7.7.23). Genes: glmU (FR932_17750, A0A5J6WRQ5)
  alpha-D-glucosamine 1-phosphate + acetyl-CoA = N-acetyl-alpha-D-glucosamine 1-phosphate + CoA + H(+) [RHEA:13725]
  N-acetyl-alpha-D-glucosamine 1-phosphate + UTP + H(+) = UDP-N-acetyl-alpha-D-glucosamine + diphosphate [RHEA:13509]
Member: UDP-3-O-(3-hydroxymyristoyl)glucosamine N-acyltransferase (EC 2.3.1.191). Genes: lpxD (FR932_20825, A0A5J6WRM8)
  a UDP-3-O-[(3R)-3-hydroxyacyl]-alpha-D-glucosamine + a (3R)-hydroxyacyl-[ACP] = a UDP-2-N,3-O-bis[(3R)-3-hydroxyacyl]-alpha-D-glucosamine + holo-[ACP] + H(+) [RHEA:53836]
Member: lipid-A-disaccharide synthase (EC 2.4.1.182). Genes: lpxB (FR932_20840, A0A5J6WQ19)
  a lipid X + a UDP-2-N,3-O-bis[(3R)-3-hydroxyacyl]-alpha-D-glucosamine = a lipid A disaccharide + UDP + H(+) [RHEA:67828]
